Isomerases: intramolecular lyases (EC 5.5) in the metabolic network rhea_MAIZE of Zea mays (Maize)

- (S)-beta-macrocarpene synthase: (S)-beta-bisabolene <=> (S)-beta-macrocarpene [generic compartment 1]. Genes: LOC103641097 or LOC542688. EC 5.5.1.17
- tocopherol cyclase: 2,3-dimethyl-6-phytylbenzene-1,4-diol <=> gamma-tocopherol [generic compartment 1]. Genes: LOC541877. EC 5.5.1.24
- ent-copalyl diphosphate synthase: ent-copalyl diphosphate <=> (2E,6E,10E)-geranylgeranyl diphosphate [generic compartment 1]. Genes: an1 or CPPS2. EC 5.5.1.13
- inositol-3-phosphate synthase: D-glucose 6-phosphate <=> 1D-myo-inositol 3-phosphate [generic compartment 1]. Genes: LOC542540. EC 5.5.1.4
